GDP-L-fucose biosynthesis via de novo pathway in Nicotiana tabacum

Class: Nucleotide-sugar biosynthesis. Proteins placed by automatic annotation (unreviewed entries).

Sub-pathway: GDP-L-fucose from GDP-alpha-D-mannose
Step 2 of 2: GDP-L-fucose synthase (EC 1.1.1.271). Genes: LOC107793042 (A0A1S4A2F2), LOC107831894 (A0A1S4DP32)
  GDP-beta-L-fucose + NADP(+) = GDP-4-dehydro-alpha-D-rhamnose + NADPH + H(+) [RHEA:18885]
